Putrescine biosynthesis via L-ornithine pathway in Vigna angularis var. angularis

Class: Amine and polyamine biosynthesis. Proteins placed by automatic annotation (unreviewed entries).

Sub-pathway: putrescine from L-ornithine
Step 1 of 1: ornithine decarboxylase (EC 4.1.1.17). Genes: Vigan.02G023700 (VIGAN_02023700, A0A0S3RB88)
  L-ornithine + H(+) = putrescine + CO2 [RHEA:22964]
